Tricarboxylic acid cycle in Azonexus fungiphilus

Class: Carbohydrate metabolism. Proteins placed by automatic annotation (unreviewed entries).

Sub-pathway: isocitrate from oxaloacetate
Step 1 of 2: citrate synthase (unknown stereospecificity) (EC 2.3.3.16); citrate (Si)-synthase (EC 2.3.3.1). Genes: DFR40_0923 (A0A495WHR6)
  oxaloacetate + acetyl-CoA + H2O = citrate + CoA + H(+) [RHEA:16845]
Step 2 of 2: aconitate hydratase (EC 4.2.1.3); 2-methylisocitrate dehydratase (EC 4.2.1.99). Genes: DFR40_2203 (A0A495WA36)
  citrate = D-threo-isocitrate [RHEA:10336]
  (2S,3R)-3-hydroxybutane-1,2,3-tricarboxylate = 2-methyl-cis-aconitate + H2O [RHEA:17941]

Sub-pathway: succinate from succinyl-CoA (ligase route)
Step 1 of 1: succinate--CoA ligase (ADP-forming) (EC 6.2.1.5); succinate--CoA ligase (GDP-forming) (EC 6.2.1.4). Genes: sucD (DFR40_2902, A0A495VLU1), sucC (DFR40_2901, A0A495VPR8)
  succinate + ATP + CoA = succinyl-CoA + ADP + phosphate [RHEA:17661]
  GTP + succinate + CoA = succinyl-CoA + GDP + phosphate [RHEA:22120]

Sub-pathway: fumarate from succinate (eukaryal route)
Step 1 of 1: succinate dehydrogenase (EC 1.3.5.1). Genes: DFR40_0926 (A0A495WHJ0)
  a quinone + succinate = fumarate + a quinol [RHEA:40523]

Sub-pathway: (S)-malate from fumarate
Step 1 of 1: fumarate hydratase (EC 4.2.1.2). Genes: fumC (DFR40_3299, A0A495VMI6)
  (S)-malate = fumarate + H2O [RHEA:12460]

Not placed at a step:
Other members. Genes: DFR40_0927 (A0A495WGF7)
